RNA processing > organelle machinery > RNA modification > C-to-U RNA editing > PPR-type RNA editing factor activities > RNA editing factor (PGN)
Brachypodium distachyon, MapMan bin assignment (PLAZA 5.0)

Identifier: 16.11.3.3.4.64
Parent bin: RNA processing > organelle machinery > RNA modification > C-to-U RNA editing > PPR-type RNA editing factor activities

Genes assigned to this bin (1):
- LOC100825281 (putative pentatricopeptide repeat-containing protein At1g56570)
